A KEGG organism pathway
Organism: Achromobacter veterisilvae (Prokaryotes > Bacteria > Betaproteobacteria > Achromobacter)
Projected from a reference pathway through KEGG orthologs, so not all of it need apply to this organism.
Only part of this genome's gene assignments is listed here.

[Reactions]
L-Tryptophan => L-Formylkynurenine. L-Tryptophan + Oxygen <=> L-Formylkynurenine (R00678, EC 1.13.11.11). Catalysed by tryptophan 2,3-dioxygenase: kynA (WHX56_13105).
L-Formylkynurenine => L-Kynurenine. L-Formylkynurenine + H2O <=> Formate + L-Kynurenine (R01959, EC 3.5.1.9). Catalysed by arylformamidase: kynB (WHX56_13110).
3-Hydroxy-L-kynurenine => 3-Hydroxyanthranilate. 3-Hydroxy-L-kynurenine + H2O <=> 3-Hydroxyanthranilate + L-Alanine (R02668, EC 3.7.1.3). Catalysed by kynureninase: kynU (WHX56_28715).
3-Hydroxyanthranilate => Cinnavalininate. 2 3-Hydroxyanthranilate + 4 Oxygen <=> Cinnavalininate + 2 Superoxide + 2 Hydrogen peroxide + 2 H+ (R02670, EC 1.11.1.6). Catalysed by catalase: WHX56_18645.
Indole-3-acetaldehyde => Indole-3-acetate. Indole-3-acetaldehyde + NAD+ + H2O <=> Indole-3-acetate + NADH + H+ (R02678, EC 1.2.1.3). Catalysed by aldehyde dehydrogenase (NAD+): WHX56_01695.
(Indol-3-yl)acetamide => Indole-3-acetate. (Indol-3-yl)acetamide + H2O <=> Indole-3-acetate + Ammonia (R03096, EC 3.5.1.-). Catalysed by indoleacetamide hydrolase: iaaH (WHX56_07415).
L-Formylkynurenine => Formylanthranilate. L-Formylkynurenine + H2O <=> Formylanthranilate + L-Alanine (R03936, EC 3.7.1.3). Catalysed by kynureninase: kynU.
Formylanthranilate => Anthranilate. Formylanthranilate + H2O <=> Formate + Anthranilate (R00988, EC 3.5.1.9). Catalysed by arylformamidase: kynB.
L-Kynurenine => Anthranilate. L-Kynurenine + H2O <=> Anthranilate + L-Alanine (R00987, EC 3.7.1.3). Catalysed by kynureninase: kynU.
2-Oxoadipate => Glutaryl-CoA. 2-Oxoadipate + CoA + NAD+ <=> Glutaryl-CoA + CO2 + NADH + H+ (R01933, EC 1.2.1.-). Catalysed by dihydrolipoyl dehydrogenase: lpdA (WHX56_17345); 2-oxoglutarate dehydrogenase E2 component (dihydrolipoamide succinyltransferase): odhB (WHX56_12495).
Acetoacetyl-CoA => Acetyl-CoA. 2 Acetyl-CoA <=> CoA + Acetoacetyl-CoA (R00238, EC 2.3.1.9). Catalysed by acetyl-CoA C-acetyltransferase: WHX56_16255, WHX56_25370, WHX56_29335.
5-Hydroxy-N-formylkynurenine => 5-Hydroxykynurenine. 5-Hydroxy-N-formylkynurenine + H2O <=> 5-Hydroxykynurenine + Formate (R04911, EC 3.5.1.9). Catalysed by arylformamidase: kynB.
5-Hydroxyindoleacetaldehyde => 5-Hydroxyindoleacetate. 5-Hydroxyindoleacetaldehyde + NAD+ + H2O <=> 5-Hydroxyindoleacetate + H+ + NADH (R04903, EC 1.2.1.3). Catalysed by aldehyde dehydrogenase (NAD+): WHX56_01695.

The pathway described above: Tryptophan metabolism - Achromobacter veterisilvae
KEGG pathway avh00380
Class: Metabolism > Amino acid metabolism
